Organism: Thomasclavelia ramosa DSM 1402. Proteins placed by automatic annotation (unreviewed entries).

Sub-pathway: L-leucine from 3-methyl-2-oxobutanoate
Step 1 of 4: 2-isopropylmalate synthase (EC 2.3.3.13). Genes: leuA (CLORAM_03171, B0N940)
  3-methyl-2-oxobutanoate + acetyl-CoA + H2O = (2S)-2-isopropylmalate + CoA + H(+) [RHEA:21524]
Step 2 of 4: 3-isopropylmalate dehydratase (EC 4.2.1.33). Genes: leuC (CLORAM_03174, B0N943), leuD (CLORAM_03175, B0N944)
  (2R,3S)-3-isopropylmalate = (2S)-2-isopropylmalate [RHEA:32287]
Step 3 of 4: 3-isopropylmalate dehydrogenase (EC 1.1.1.85). Genes: leuB (CLORAM_03176, B0N945)
  (2R,3S)-3-isopropylmalate + NAD(+) = 4-methyl-2-oxopentanoate + CO2 + NADH [RHEA:32271]
Step 4 of 4: branched-chain-amino-acid transaminase (EC 2.6.1.42). Genes: ilvE (CLORAM_02009, B0N5U5)
  L-leucine + 2-oxoglutarate = 4-methyl-2-oxopentanoate + L-glutamate [RHEA:18321]
  L-valine + 2-oxoglutarate = 3-methyl-2-oxobutanoate + L-glutamate [RHEA:24813]
  L-isoleucine + 2-oxoglutarate = (S)-3-methyl-2-oxopentanoate + L-glutamate [RHEA:24801]

Pathway: L-leucine biosynthesis (amino-acid biosynthesis) in Thomasclavelia ramosa DSM 1402.
